Organism: Oceanisphaera profunda SM1222, genome GCF_002157895.1 (Gammaproteobacteria); 10 of 11 orthologous groups of one pathway present.

- PrsA, Phosphoribosylpyrophosphate synthetase (COG0462; EC 2.7.6.1): CBP31_RS12280 (WP_087037687.1, 315 aa)
  D-ribose 5-phosphate + ATP = 5-phospho-alpha-D-ribose 1-diphosphate + AMP + H(+)
- HisG, ATP phosphoribosyltransferase (COG0040; EC 2.4.2.17): CBP31_RS00310 (WP_087034346.1, 300 aa)
  1-(5-phospho-beta-D-ribosyl)-ATP + diphosphate = 5-phospho-alpha-D-ribose 1-diphosphate + ATP
- HisI2, Phosphoribosyl-ATP pyrophosphohydrolase (COG0140; EC 3.6.1.31): CBP31_RS00355 (WP_087034353.1, 209 aa)
  1-(5-phospho-beta-D-ribosyl)-ATP + H2O = 1-(5-phospho-beta-D-ribosyl)-5'-AMP + diphosphate + H(+)
- HisI1, Phosphoribosyl-AMP cyclohydrolase (COG0139; EC 3.5.4.19): CBP31_RS00355 (WP_087034353.1, 209 aa)
  1-(5-phospho-beta-D-ribosyl)-5'-AMP + H2O = 1-(5-phospho-beta-D-ribosyl)-5-[(5-phospho-beta-D-ribosylamino)methylideneamino]imidazole-4-carboxamide
- HisA, Phosphoribosylformimino-5-aminoimidazole carboxamide ribonucleotide (ProFAR) isomerase (COG0106; EC 5.3.1.16): CBP31_RS00335 (WP_087034350.1, 245 aa)
  1-(5-phospho-beta-D-ribosyl)-5-[(5-phospho-beta-D-ribosylamino)methylideneamino]imidazole-4-carboxamide = 5-[(5-phospho-1-deoxy-D-ribulos-1-ylimino)methylamino]-1-(5-phospho-beta-D-ribosyl)imidazole-4-carboxamide
- HisF, Imidazole glycerol-phosphate, synthase subunit (COG0107; EC 4.3.2.10): CBP31_RS00350 (WP_087038543.1, 257 aa)
  5-[(5-phospho-1-deoxy-D-ribulos-1-ylimino)methylamino]-1-(5-phospho-beta-D-ribosyl)imidazole-4-carboxamide + L-glutamine = D-erythro-1-(imidazol-4-yl)glycerol 3-phosphate + 5-amino-1-(5-phospho-beta-D-ribosyl)imidazole-4-carboxamide + L-glutamate + H(+)
- HisH, Imidazole glycerol-phosphate synthase, glutamine amidotransferase subunit (COG0118; EC 4.3.2.10): CBP31_RS00330 (WP_087038542.1, 196 aa)
  5-[(5-phospho-1-deoxy-D-ribulos-1-ylimino)methylamino]-1-(5-phospho-beta-D-ribosyl)imidazole-4-carboxamide + L-glutamine = D-erythro-1-(imidazol-4-yl)glycerol 3-phosphate + 5-amino-1-(5-phospho-beta-D-ribosyl)imidazole-4-carboxamide + L-glutamate + H(+)
- HisB2, Imidazole glycerol-phosphate dehydratase (COG0131; EC 4.2.1.19): CBP31_RS00325 (WP_087034349.1, 361 aa)
  D-erythro-1-(imidazol-4-yl)glycerol 3-phosphate = 3-(imidazol-4-yl)-2-oxopropyl phosphate + H2O
- HisB1/GmhB, Histidinol phosphatase, HAD superfamily (COG0241; EC 3.1.3.15): CBP31_RS00325 (WP_087034349.1, 361 aa), CBP31_RS05600 (WP_087035303.1, 185 aa)
  L-histidinol phosphate + H2O = L-histidinol + phosphate
- HisD, Histidinol dehydrogenase (COG0141; EC 1.1.1.23): CBP31_RS00315 (WP_087034347.1, 435 aa)
  L-histidinol + 2 NAD(+) + H2O = L-histidine + 2 NADH + 3 H(+)
Not found in this genome: HIS2 (COG1387)

Pathway or system: Histidine biosynthesis.
